A KEGG organism pathway
Organism: Thiomicrospira cyclica (Prokaryotes > Bacteria > other Gammaproteobacteria > Thiomicrospira)
Projected from a reference pathway through KEGG orthologs, so not all of it need apply to this organism.

Reactions
  D-Ribulose 1,5-bisphosphate => 2-Phosphoglycolate + 3-Phospho-D-glycerate. D-Ribulose 1,5-bisphosphate + Oxygen <=> 3-Phospho-D-glycerate + 2-Phosphoglycolate (R03140, EC 4.1.1.39). Catalysed by ribulose-bisphosphate carboxylase large chain: Thicy_1565; ribulose-bisphosphate carboxylase small chain: Thicy_1564.
  2-Phosphoglycolate => Glycolate. 2-Phosphoglycolate + H2O <=> Glycolate + Orthophosphate (R01334, EC 3.1.3.18). Catalysed by phosphoglycolate phosphatase: Thicy_0099, Thicy_1150.
  Glycine => L-Serine. 5,10-Methylenetetrahydrofolate + Glycine + H2O <=> Tetrahydrofolate + L-Serine (R00945, EC 2.1.2.1). Catalysed by glycine hydroxymethyltransferase: Thicy_1042.
  Glycine => Ammonia. Glycine + Tetrahydrofolate + NAD+ <=> 5,10-Methylenetetrahydrofolate + Ammonia + CO2 + NADH + H+ (R01221, EC 1.4.1.27). Catalysed by dihydrolipoyl dehydrogenase: Thicy_0701, Thicy_1236; glycine cleavage system H protein: Thicy_0295.
  Acetyl-CoA + Oxaloacetate <=> Citrate. Citrate + CoA <=> Acetyl-CoA + H2O + Oxaloacetate (R00351, EC 2.3.3.1, 2.3.3.5). Catalysed by citrate synthase: Thicy_0177.
  Citrate <=> cis-Aconitate. Citrate <=> cis-Aconitate + H2O (R01325, EC 4.2.1.3). Catalysed by aconitate hydratase 2 / 2-methylisocitrate dehydratase: Thicy_0664.
  cis-Aconitate <=> Isocitrate. Isocitrate <=> cis-Aconitate + H2O (R01900, EC 4.2.1.3). Catalysed by aconitate hydratase 2 / 2-methylisocitrate dehydratase: Thicy_0664.
  L-Glutamate => L-Glutamine. ATP + L-Glutamate + Ammonia <=> ADP + Orthophosphate + L-Glutamine (R00253, EC 6.3.1.2). Catalysed by glutamine synthetase: Thicy_1277.
  D-Glycerate => 2-Phospho-D-glycerate. D-Glycerate + ATP <=> 2-Phospho-D-glycerate + ADP (R08572, EC 2.7.1.165). Catalysed by glycerate 2-kinase: Thicy_1574.
  Acetate => Acetyl-CoA. ATP + Acetate + CoA <=> AMP + Diphosphate + Acetyl-CoA (R00235, EC 6.2.1.1). Catalysed by acetyl-CoA synthetase: Thicy_0872.
  N-Formylderivatives => Formate. 10-Formyltetrahydrofolate + H2O <=> Formate + Tetrahydrofolate (R00944, EC 3.5.1.10). Catalysed by formyltetrahydrofolate deformylase: Thicy_0057.

Compounds on the reference map, across all species
Oxygen; CO2; Ammonia; Pyruvate; Acetyl-CoA; L-Glutamate; 2-Oxoglutarate; Hydrogen peroxide; Acetate; Oxaloacetate; Glycine; Succinate; Glyoxylate; Formate; L-Glutamine; L-Serine; Succinyl-CoA; Propanoyl-CoA; Glycerone phosphate; Butanoyl-CoA; (S)-Malate; Citrate; Glycolate; Hydroxypyruvate; 3-Phospho-D-glycerate; Oxalate; D-Glycerate; Glycolaldehyde; Isocitrate; Oxalyl-CoA; Acetoacetyl-CoA; cis-Aconitate; meso-Tartaric acid; 2-Phospho-D-glycerate; (S)-Methylmalonyl-CoA; Formyl-CoA; Crotonoyl-CoA; Pentanoyl-CoA; (R,R)-Tartaric acid; Dihydroxyfumarate; 2-Phosphoglycolate; 4-Hydroxy-2-oxoglutarate; 2-Hydroxy-3-oxopropanoate; D-Ribulose 1,5-bisphosphate; (R)-Methylmalonyl-CoA; Ethylene glycol; Mesaconate; 3-Ethylmalate; 3-Oxalomalate; 3-Propylmalate; Formyl phosphate; 2-Hydroxy-3-oxoadipate; 2-Hydroxy-3-oxosuccinate; trans-2,3-Epoxysuccinate; (R)-3-Hydroxybutanoyl-CoA; L-threo-3-Methylaspartate; L-Malyl-CoA; L-erythro-3-Methylmalyl-CoA; 2-Methylfumaryl-CoA; N-Formylderivatives; (2S)-Ethylmalonyl-CoA; (2S)-Methylsuccinyl-CoA; (2R)-Ethylmalonyl-CoA; D-Ribulose 1-phosphate

The pathway described above: Glyoxylate and dicarboxylate metabolism - Thiomicrospira cyclica
KEGG pathway tcy00630
Class: Metabolism > Carbohydrate metabolism

Related pathways
  Glycolysis / Gluconeogenesis; Citrate cycle (TCA cycle); Pentose phosphate pathway; Purine metabolism; Alanine, aspartate and glutamate metabolism; Glycine, serine and threonine metabolism; Pyruvate metabolism; Carbon fixation by Calvin cycle; Vitamin B6 metabolism; Nitrogen metabolism
